# Protein biosynthesis > mRNA quality control > NGD No-Go Decay > Ribosome-associated Quality Control (RQC) complex > component RQC2

Organism: Brassica rapa
Source: MapMan bin assignment (PLAZA 5.0)

Genes assigned to this bin (1):
- BraA03t11969Z

Identifier: 17.3.3.2.3
Parent bin: Protein biosynthesis > mRNA quality control > NGD No-Go Decay > Ribosome-associated Quality Control (RQC) complex
